Protein biosynthesis > organelle machinery > plastidial ribosome > plastidial ribosome-associated proteins > ribosome biogenesis factor (RsgA)
Miscanthus sinensis, MapMan bin assignment (PLAZA 5.0)

Identifier: 17.7.2.3.4
Parent bin: Protein biosynthesis > organelle machinery > plastidial ribosome > plastidial ribosome-associated proteins

Genes assigned to this bin (2):
- Misin11G043300
- Misin12G051800
